Phosphatidylethanolamine biosynthesis in Lottiidibacillus patelloidae

Class: Phospholipid metabolism. Proteins placed by automatic annotation (unreviewed entries).

Sub-pathway: phosphatidylethanolamine from CDP-diacylglycerol
Step 2 of 2: phosphatidylserine decarboxylase (EC 4.1.1.65). Genes: psd (CIB95_05305, A0A263BVN6)
  a 1,2-diacyl-sn-glycero-3-phospho-L-serine + H(+) = a 1,2-diacyl-sn-glycero-3-phosphoethanolamine + CO2 [RHEA:20828]
